Sterol biosynthesis in Actinidia chinensis var. chinensis

Class: Steroid biosynthesis. Proteins placed by automatic annotation (unreviewed entries).

Member: 24-methylenesterol C-methyltransferase (EC 2.1.1.143). Genes: CEY00_Acc23524 (A0A2R6Q036), CEY00_Acc10824 (A0A2R6R703)
  24-methylidenelophenol + S-adenosyl-L-methionine = (Z)-24-ethylidenelophenol + S-adenosyl-L-homocysteine + H(+) [RHEA:21044]
Other members. Genes: CEY00_Acc28412 (A0A2R6PGR0), CEY00_Acc09294 (A0A2R6RA85)
